Organism: Takifugu flavidus. Proteins placed by automatic annotation (unreviewed entries).

Member: phosphoenolpyruvate carboxykinase (GTP) (EC 4.1.1.32). Genes: D4764_04G0013500 (A0A5C6N686)
  oxaloacetate + GTP = phosphoenolpyruvate + GDP + CO2 [RHEA:10388]
  L-seryl-[protein] + GTP = O-phospho-L-seryl-[protein] + GDP + H(+) [RHEA:64020]
Member: fructose-bisphosphatase (EC 3.1.3.11). Genes: D4764_05G0002640 (A0A5C6MXV4), D4764_20G0003680 (A0A5C6NGW1)
  beta-D-fructose 1,6-bisphosphate + H2O = beta-D-fructose 6-phosphate + phosphate [RHEA:11064]
Member: glucose-6-phosphatase (EC 3.1.3.9). Genes: D4764_01G0019880 (A0A5C6PRM8)
  D-glucose 6-phosphate + H2O = D-glucose + phosphate [RHEA:16689]
Member: triose-phosphate isomerase (EC 5.3.1.1); methylglyoxal synthase (EC 4.2.3.3). Genes: D4764_10G0000570 (A0A5C6PKV2)
  D-glyceraldehyde 3-phosphate = dihydroxyacetone phosphate [RHEA:18585]
  dihydroxyacetone phosphate = methylglyoxal + phosphate [RHEA:17937]
Other members. Genes: D4764_17G0008050 (A0A5C6NV10), D4764_01G0019870 (A0A5C6PQT9)

Pathway: gluconeogenesis (carbohydrate biosynthesis) in Takifugu flavidus.
